Oxidative phosphorylation - Methanosphaerula palustris
KEGG pathway mpl00190
Organism: Methanosphaerula palustris (Prokaryotes > Archaea > Methanobacteriota > Methanosphaerula)
Projected from a reference pathway through KEGG orthologs, so not all of it need apply to this organism.
Class: Metabolism > Energy metabolism

Reactions:
- Ubiquinone + NADH + H+ => Ubiquinol + NAD+. Ubiquinone + NADH + H+ + 4 H+ <=> Ubiquinol + NAD+ + 4 H+ (R11945, EC 7.1.1.2). Catalysed by NADH-quinone oxidoreductase subunit E: Mpal_0843; NADH-quinone oxidoreductase subunit F: Mpal_0844; bidirectional [NiFe] hydrogenase diaphorase subunit: Mpal_0845.

Other genes on the map:
- Mpal_0638: cytochrome c [K08738]
- Mpal_1247: V/A-type H+/Na+-transporting ATPase subunit C [K02119]
- Mpal_1248: V/A-type H+/Na+-transporting ATPase subunit D [K02120]
- Mpal_1445: cytochrome c [K08738]
- Mpal_1824: Inorganic diphosphatase [K15986; EC 3.6.1.1]
- Mpal_1958: Polyphosphate kinase [K00937; EC 2.7.4.1]
- Mpal_1959: Polyphosphate kinase [K00937; EC 2.7.4.1]
- Mpal_2563: cytochrome c [K08738]
- Mpal_2675: V/A-type H+/Na+-transporting ATPase subunit D [K02120]
- Mpal_2676: V/A-type H+/Na+-transporting ATPase subunit B [K02118]
- Mpal_2677: ATP synthase, A subunit [K02117; EC 7.1.2.2, 7.2.2.1]
- Mpal_2678: V/A-type H+/Na+-transporting ATPase subunit F [K02122]
- Mpal_2679: V/A-type H+/Na+-transporting ATPase subunit C [K02119]
- Mpal_2680: V/A-type H+/Na+-transporting ATPase subunit E [K02121]
- Mpal_2681: V/A-type H+/Na+-transporting ATPase subunit K [K02124]
- Mpal_2682: V/A-type H+/Na+-transporting ATPase subunit I [K02123]
- Mpal_2683: V/A-type H+/Na+-transporting ATPase subunit G/H [K02107]

Compounds on the reference map, across all species:
H2O; ATP; NAD+; NADH; Oxygen; ADP; Orthophosphate; Diphosphate; Succinate; H+; Fumarate; Triphosphate

Modules complete in this genome:
- V/A-type ATPase, prokaryotes (M00159)
